Cellular respiration > oxidative phosphorylation > cytochrome c > cytochrome c protein
Coffea canephora, MapMan bin assignment (PLAZA 5.0)

Identifier: 2.4.4.1
Parent bin: Cellular respiration > oxidative phosphorylation > cytochrome c

Genes assigned to this bin (1):
- Cc02_g23400
